MapMan bin: Secondary metabolism > terpenoids > terpene biosynthesis > triterpenoid synthase
Species: Actinidia chinensis
Database: MapMan bin assignment (PLAZA 5.0)
Identifier: 9.1.4.3
Parent bin: Secondary metabolism > terpenoids > terpene biosynthesis

Genes assigned to this bin (10):
- Actinidia29979
- Actinidia40106
- Actinidia16709
- Actinidia33619
- Actinidia19527
- Actinidia29982
- Actinidia38529
- Actinidia07696
- Actinidia29980
- Actinidia01295
